L-valine biosynthesis in Streptococcus constellatus subsp. pharyngis SK1060 = CCUG 46377

Class: Amino-acid biosynthesis. Proteins placed by automatic annotation (unreviewed entries).

Sub-pathway: L-valine from pyruvate
Step 4 of 4: branched-chain-amino-acid transaminase (EC 2.6.1.42). Genes: ANG5_1124 (U2XXB5)
  L-isoleucine + 2-oxoglutarate = (S)-3-methyl-2-oxopentanoate + L-glutamate [RHEA:24801]
  L-leucine + 2-oxoglutarate = 4-methyl-2-oxopentanoate + L-glutamate [RHEA:18321]
  L-valine + 2-oxoglutarate = 3-methyl-2-oxobutanoate + L-glutamate [RHEA:24813]
